L-proline biosynthesis in Simplicispira metamorpha

Class: Amino-acid biosynthesis. Proteins placed by automatic annotation (unreviewed entries).

Sub-pathway: L-glutamate 5-semialdehyde from L-glutamate
Step 1 of 2: glutamate 5-kinase (EC 2.7.2.11). Genes: proB (EV674_13210, A0A4R2N1W2)
  L-glutamate + ATP = L-glutamyl 5-phosphate + ADP [RHEA:14877]
Step 2 of 2: glutamate-5-semialdehyde dehydrogenase (EC 1.2.1.41). Genes: proA (EV674_11483, A0A4R2N891)
  L-glutamate 5-semialdehyde + phosphate + NADP(+) = L-glutamyl 5-phosphate + NADPH + H(+) [RHEA:19541]

Sub-pathway: L-proline from L-glutamate 5-semialdehyde
Step 1 of 1: pyrroline-5-carboxylate reductase (EC 1.5.1.2). Genes: proC (EV674_10163, A0A4R2NH02)
  L-proline + NAD(+) = (S)-1-pyrroline-5-carboxylate + NADH + 2 H(+) [RHEA:14105]
  L-proline + NADP(+) = (S)-1-pyrroline-5-carboxylate + NADPH + 2 H(+) [RHEA:14109]
